Menaquinone biosynthesis in Neobacillus thermocopriae

Class: Quinol/quinone metabolism. Proteins placed by automatic annotation (unreviewed entries).

Sub-pathway: menaquinol from 1,4-dihydroxy-2-naphthoate
Step 1 of 2: 1,4-dihydroxy-2-naphthoate polyprenyltransferase (EC 2.5.1.74). Genes: menA (G4Z05_07195, A0A6B3TNX2)
  an all-trans-polyprenyl diphosphate + 1,4-dihydroxy-2-naphthoate + H(+) = a 2-demethylmenaquinol + CO2 + diphosphate [RHEA:26478]
Step 2 of 2: demethylmenaquinone methyltransferase (EC 2.1.1.163). Genes: menG (G4Z05_13365, A0A6B3TS60)
  a 2-demethylmenaquinol + S-adenosyl-L-methionine = a menaquinol + S-adenosyl-L-homocysteine + H(+) [RHEA:42640]

Not placed at a step:
Member: o-succinylbenzoate synthase (EC 4.2.1.113). Genes: menC (G4Z05_07165, A0A6B3TQQ7)
  (1R,6R)-6-hydroxy-2-succinyl-cyclohexa-2,4-diene-1-carboxylate = 2-succinylbenzoate + H2O [RHEA:10196]
Member: o-succinylbenzoate--CoA ligase (EC 6.2.1.26). Genes: menE (G4Z05_07170, A0A6B3TQP7)
  2-succinylbenzoate + ATP + CoA = 2-succinylbenzoyl-CoA + AMP + diphosphate [RHEA:17009]
Member: isochorismate synthase (EC 5.4.4.2). Genes: menF (G4Z05_07190, A0A6B3TNX6)
  chorismate = isochorismate [RHEA:18985]
Member: 2-succinyl-5-enolpyruvyl-6-hydroxy-3-cyclohexene-1-carboxylic-acid synthase (EC 2.2.1.9). Genes: menD (G4Z05_07185, A0A6B3TPE2)
  isochorismate + 2-oxoglutarate + H(+) = 5-enolpyruvoyl-6-hydroxy-2-succinyl-cyclohex-3-ene-1-carboxylate + CO2 [RHEA:25593]
Member: 2-succinyl-6-hydroxy-2,4-cyclohexadiene-1-carboxylate synthase (EC 4.2.99.20). Genes: menH (G4Z05_07180, A0A6B3TPY5)
  5-enolpyruvoyl-6-hydroxy-2-succinyl-cyclohex-3-ene-1-carboxylate = (1R,6R)-6-hydroxy-2-succinyl-cyclohexa-2,4-diene-1-carboxylate + pyruvate [RHEA:25597]
Member: 1,4-dihydroxy-2-naphthoyl-CoA synthase (EC 4.1.3.36). Genes: menB (G4Z05_07175, A0A6B3TRJ3)
  2-succinylbenzoyl-CoA + H(+) = 1,4-dihydroxy-2-naphthoyl-CoA + H2O [RHEA:26562]
